Organism: Ovis aries

Ligands in cell-cell communication lists:
- GPC3: listed by ConnectomeDB2025; inferred from the human pair; PMID 18413366
- IGF1 (Insulin-like growth factor 1): listed by ConnectomeDB2025; inferred from the human pair; PMID 1852007
- IGF2 (Insulin-like growth factor 2): listed by ConnectomeDB2025; inferred from the human pair; PMID 35304516
- IGFBP7: listed by ConnectomeDB2025; inferred from the human pair; PMID 23250396
- INS (Insulin): listed by ConnectomeDB2025; inferred from the human pair; PMID 1851182

Receptor: IGF1R